Pathway: Cyanoamino acid metabolism - Haloarcula hispanica N601
KEGG pathway hhn00460
Organism: Haloarcula hispanica N601 (Prokaryotes > Archaea > Methanobacteriota > Haloarcula)
Derived from the reference map by orthology, which does not show that the pathway is active here.
Class: Metabolism > Metabolism of other amino acids

[Reactions]
* L-Asparagine => L-Aspartate. L-Asparagine + H2O <=> L-Aspartate + Ammonia (R00485, EC 3.5.1.1). Catalysed by L-asparaginase / beta-aspartyl-peptidase: HISP_03340.
* Dhurrin => (S)-4-Hydroxymandelonitrile. Dhurrin + H2O <=> (S)-4-Hydroxymandelonitrile + beta-D-Glucose (R10035, EC 3.2.1.21). Catalysed by beta-glucosidase: HISP_04760, HISP_08780.
* Glycine <=> L-Serine. 5,10-Methylenetetrahydrofolate + Glycine + H2O <=> Tetrahydrofolate + L-Serine (R00945, EC 2.1.2.1). Catalysed by glycine hydroxymethyltransferase: glyA (HISP_08290).
* Prunasin => Mandelonitrile. Prunasin + H2O <=> Mandelonitrile + D-Glucose (R02558, EC 3.2.1.21). Catalysed by beta-glucosidase: HISP_04760, HISP_08780.
* Amygdalin => Prunasin. Prunasin + D-Glucose <=> Amygdalin + H2O (R02985, EC 3.2.1.21). Catalysed by beta-glucosidase: HISP_04760, HISP_08780.
* Lotaustralin => (2R)-2-Hydroxy-2-methylbutanenitrile. Lotaustralin + H2O <=> (2R)-2-Hydroxy-2-methylbutanenitrile + beta-D-Glucose (R10039, EC 3.2.1.21). Catalysed by beta-glucosidase: HISP_04760, HISP_08780.
* Linamarin => Acetone cyanohydrin. Linamarin + H2O <=> Acetone cyanohydrin + beta-D-Glucose (R10040, EC 3.2.1.21). Catalysed by beta-glucosidase: HISP_04760, HISP_08780.
